# Valine, leucine and isoleucine degradation - Adlercreutzia equolifaciens
KEGG pathway aeq00280
Organism: Adlercreutzia equolifaciens (Prokaryotes > Bacteria > Actinomycetota > Adlercreutzia)
The steps and any description are KEGG's general ones. This genome's genes are matched to them by orthology.
Class: Metabolism > Amino acid metabolism

## Reactions
- L-Leucine <=> 4-Methyl-2-oxopentanoate. L-Leucine + 2-Oxoglutarate <=> 4-Methyl-2-oxopentanoate + L-Glutamate (R01090, EC 2.6.1.42). Catalysed by branched-chain amino acid aminotransferase: AEQU_1885.
- 3-Methylbutanoyl-CoA => 3-Methylcrotonyl-CoA. 3-Methylbutanoyl-CoA + FAD <=> 3-Methylcrotonyl-CoA + FADH2 (R04095, EC 1.3.8.7). Catalysed by acyl-CoA dehydrogenase: AEQU_0943.
- (S)-2-Methylbutanoyl-CoA => 2-Methylbut-2-enoyl-CoA. (S)-2-Methylbutanoyl-CoA + Acceptor <=> 2-Methylbut-2-enoyl-CoA + Reduced acceptor (R03172, EC 1.3.8.7). Catalysed by acyl-CoA dehydrogenase: AEQU_0943.
- 2-Methylpropanoyl-CoA => 2-Methylprop-2-enoyl-CoA. 2-Methylpropanoyl-CoA + Acceptor <=> 2-Methylprop-2-enoyl-CoA + Reduced acceptor (R02661, EC 1.3.8.7). Catalysed by acyl-CoA dehydrogenase: AEQU_0943.
- (S)-Methylmalonate semialdehyde => Methylmalonate. (S)-Methylmalonate semialdehyde + NAD+ + H2O <=> Methylmalonate + NADH + H+ (R03869, EC 1.2.1.3). Catalysed by aldehyde dehydrogenase (NAD+): AEQU_0088.
- L-Valine <=> 3-Methyl-2-oxobutanoic acid. L-Valine + 2-Oxoglutarate <=> 3-Methyl-2-oxobutanoic acid + L-Glutamate (R01214, EC 2.6.1.42). Catalysed by branched-chain amino acid aminotransferase: AEQU_1885.
- L-Isoleucine <=> (S)-3-Methyl-2-oxopentanoic acid. L-Isoleucine + 2-Oxoglutarate <=> (S)-3-Methyl-2-oxopentanoic acid + L-Glutamate (R02199, EC 2.6.1.42). Catalysed by branched-chain amino acid aminotransferase: AEQU_1885.
